Dimethylallyl diphosphate biosynthesis in Cellulomonas persica

Class: Isoprenoid biosynthesis. Proteins placed by automatic annotation (unreviewed entries).

Sub-pathway: dimethylallyl diphosphate from (2E)-4-hydroxy-3-methylbutenyl diphosphate
Step 1 of 1: 4-hydroxy-3-methylbut-2-enyl diphosphate reductase (EC 1.17.7.4). Genes: ispH (CPE01_17650, A0A510UTP3)
  isopentenyl diphosphate + 2 oxidized [2Fe-2S]-[ferredoxin] + H2O = (2E)-4-hydroxy-3-methylbut-2-enyl diphosphate + 2 reduced [2Fe-2S]-[ferredoxin] + 2 H(+) [RHEA:24488]
  dimethylallyl diphosphate + 2 oxidized [2Fe-2S]-[ferredoxin] + H2O = (2E)-4-hydroxy-3-methylbut-2-enyl diphosphate + 2 reduced [2Fe-2S]-[ferredoxin] + 2 H(+) [RHEA:24825]

Sub-pathway: dimethylallyl diphosphate from isopentenyl diphosphate
Step 1 of 1: isopentenyl-diphosphate Delta-isomerase (EC 5.3.3.2). Genes: idi (CPE01_04750, A0A510UPZ8)
  isopentenyl diphosphate = dimethylallyl diphosphate [RHEA:23284]
